Organism: Tabrizicola piscis K13M18, genome GCF_003940805.1 (Alphaproteobacteria); 4 of 9 orthologous groups of one pathway present.

- PncB, Nicotinate phosphoribosyltransferase (COG1488; EC 6.3.4.21): EI545_RS02890 (WP_125324074.1, 430 aa)
- NadD, Nicotinate mononucleotide adenylyltransferase (COG1057; EC 2.7.7.18): EI545_RS07605 (WP_125324915.1, 201 aa)
- NadE, NAD+ synthase (COG0171; EC 6.3.1.5): EI545_RS07325 (WP_125324863.1, 554 aa)
- PncC, Nicotinamide mononucleotide deamidase (COG1546; EC 3.5.1.42): EI545_RS01800 (WP_125323874.1, 172 aa)
Not found in this genome: NadB (COG0029), NadA (COG0379), NadC (COG0157), NadR (COG1056), NadR3 (COG3172)

Pathway or system: NAD biosynthesis.
